MapMan bin: Protein biosynthesis > organelle machinery > translation termination > peptide chain release factor (PrfB)
Species: Triticum aestivum
Database: MapMan bin assignment (PLAZA 5.0)
Identifier: 17.7.5.2
Parent bin: Protein biosynthesis > organelle machinery > translation termination

Genes assigned to this bin (9):
LOC123097685, LOC123181827, LOC123044601, LOC123130380, LOC123188361, LOC123085659, LOC123053479, LOC123092368, LOC123052476
